Ribosome 50S subunit in Pullulanibacillus KACC 23026

Genome GCF_029094525.1 (Bacilli); 33 of 33 orthologous groups present.

- RplA, Ribosomal protein L1 (COG0081): PU629_RS21825 (WP_275282116.1, 229 aa)
- RplB, Ribosomal protein L2 (COG0090): PU629_RS21750 (WP_275282102.1, 277 aa)
- RplC, Ribosomal protein L3 (COG0087): PU629_RS21765 (WP_275282105.1, 212 aa)
- RplD, Ribosomal protein L4 (COG0088): PU629_RS21760 (WP_275282104.1, 207 aa)
- RplE, Ribosomal protein L5 (COG0094): PU629_RS21705 (WP_275282093.1, 179 aa)
- RplF, Ribosomal protein L6P/L9E (COG0097): PU629_RS21690 (WP_275282090.1, 179 aa)
- RplI, Ribosomal protein L9 (COG0359): PU629_RS00145 (WP_275282241.1, 147 aa)
- RplJ, Ribosomal protein L10 (COG0244): PU629_RS21820 (WP_275284514.1, 165 aa)
- RplK, Ribosomal protein L11 (COG0080): PU629_RS21830 (WP_275282117.1, 141 aa)
- RplL, Ribosomal protein L7/L12 (COG0222): PU629_RS21815 (WP_275282115.1, 121 aa)
- RplM, Ribosomal protein L13 (COG0102): PU629_RS21590 (WP_275282070.1, 145 aa)
- RplN, Ribosomal protein L14 (COG0093): PU629_RS21715 (WP_275282094.1, 122 aa)
- RplO, Ribosomal protein L15 (COG0200): PU629_RS21670 (WP_275282086.1, 146 aa)
- RplP, Ribosomal protein L16/L10AE (COG0197): PU629_RS21730 (WP_275282098.1, 141 aa)
- RplQ, Ribosomal protein L17 (COG0203): PU629_RS21620 (WP_275282076.1, 120 aa)
- RplR, Ribosomal protein L18 (COG0256): PU629_RS21685 (WP_275282089.1, 116 aa)
- RplS, Ribosomal protein L19 (COG0335): PU629_RS15795 (WP_275281016.1, 113 aa)
- RplT, Ribosomal protein L20 (COG0292): PU629_RS06015 (WP_275283383.1, 119 aa)
- RplU, Ribosomal protein L21 (COG0261): PU629_RS06730 (WP_275283521.1, 102 aa)
- RplV, Ribosomal protein L22 (COG0091): PU629_RS21740 (WP_275282100.1, 113 aa)
- RplW, Ribosomal protein L23 (COG0089): PU629_RS21755 (WP_275282103.1, 96 aa)
- RplX, Ribosomal protein L24 (COG0198): PU629_RS21710 (WP_275284513.1, 103 aa)
- RplY, Ribosomal protein L25 (general stress protein Ctc) (COG1825): PU629_RS22140 (WP_275282162.1, 215 aa)
- RpmA, Ribosomal protein L27 (COG0211): PU629_RS06740 (WP_275283523.1, 96 aa)
- RpmB, Ribosomal protein L28 (COG0227): PU629_RS15900 (WP_275281034.1, 62 aa)
- RpmC, Ribosomal protein L29 (COG0255): PU629_RS21725 (WP_275282097.1, 67 aa)
- RpmD, Ribosomal protein L30/L7E (COG1841): PU629_RS21675 (WP_275282087.1, 62 aa)
- RpmE, Ribosomal protein L31 (COG0254): PU629_RS01680 (WP_275282533.1, 67 aa)
- RpmF, Ribosomal protein L32 (COG0333): PU629_RS16215 (WP_275281091.1, 57 aa)
- RpmG, Ribosomal protein L33 (COG0267): PU629_RS07895 (WP_275283730.1, 49 aa), PU629_RS21845 (WP_275282120.1, 49 aa)
- RpmH, Ribosomal protein L34 (COG0230): PU629_RS00010 (WP_121524573.1, 44 aa)
- RpmI, Ribosomal protein L35 (COG0291): PU629_RS06010 (WP_275283382.1, 64 aa)
- RpmJ, Ribosomal protein L36 (COG0257): PU629_RS21640 (WP_003322638.1, 37 aa)
